Organism: Candidatus Symbiobacter mobilis CR. Proteins placed by automatic annotation (unreviewed entries).

Sub-pathway: D-alanine from L-alanine
Step 1 of 1: alanine racemase (EC 5.1.1.1). Genes: alr (Cenrod_1874, U5NCR4)
  L-alanine = D-alanine [RHEA:20249]

Pathway: D-alanine biosynthesis (amino-acid biosynthesis) in Candidatus Symbiobacter mobilis CR.
